Organism: Mammaliicoccus stepanovicii. Proteins placed by automatic annotation (unreviewed entries).

Sub-pathway: UMP from uracil
Step 1 of 1: uracil phosphoribosyltransferase (EC 2.4.2.9). Genes: upp (SAMEA4384403_00643, A0A239YNK5)
  UMP + diphosphate = 5-phospho-alpha-D-ribose 1-diphosphate + uracil [RHEA:13017]

Sub-pathway: UMP from uridine
Step 1 of 1: uridine/cytidine kinase (EC 2.7.1.48). Genes: udk (SAMEA4384403_01152, A0A239Z437)
  uridine + ATP = UMP + ADP + H(+) [RHEA:16825]
  cytidine + ATP = CMP + ADP + H(+) [RHEA:24674]

Pathway: UMP biosynthesis via salvage pathway (pyrimidine metabolism) in Mammaliicoccus stepanovicii.
